RNA processing > RNA modification > tRNA methylation > tRNA cytidine-methyltransferase (TRM4)
Setaria viridis, MapMan bin assignment (PLAZA 5.0)

Identifier: 16.5.7.9
Parent bin: RNA processing > RNA modification > tRNA methylation

Genes assigned to this bin (2):
- LOC117844881 (uncharacterized LOC117844881)
- LOC117860686 (uncharacterized LOC117860686)
